Organism: Bradyrhizobium cajani. Proteins placed by automatic annotation (unreviewed entries).

Member: glycine hydroxymethyltransferase (EC 2.1.2.1). Genes: glyA (GPL20_14810, A0A844TEB0)
  (6R)-5,10-methylene-5,6,7,8-tetrahydrofolate + glycine + H2O = (6S)-5,6,7,8-tetrahydrofolate + L-serine [RHEA:15481]
Member: glycine hydroxymethyltransferase (EC 2.1.2.1); D-alanine 2-hydroxymethyltransferase (EC 2.1.2.7). Genes: glyA (GPL20_15490, A0A844TEN8)
  (6R)-5,10-methylene-5,6,7,8-tetrahydrofolate + glycine + H2O = (6S)-5,6,7,8-tetrahydrofolate + L-serine [RHEA:15481]
  (6R)-5,10-methylene-5,6,7,8-tetrahydrofolate + D-alanine + H2O = 2-methylserine + (6S)-5,6,7,8-tetrahydrofolate [RHEA:10064]
Member: methylenetetrahydrofolate reductase (NADH) (EC 1.5.1.54); methylenetetrahydrofolate reductase [NAD(P)H] (EC 1.5.1.20). Genes: metF (GPL20_16705, A0A844TFD3)
  (6S)-5-methyl-5,6,7,8-tetrahydrofolate + NAD(+) = (6R)-5,10-methylene-5,6,7,8-tetrahydrofolate + NADH + H(+) [RHEA:19821]
Member: methenyltetrahydrofolate cyclohydrolase (EC 3.5.4.9); methylenetetrahydrofolate dehydrogenase (NADP(+)) (EC 1.5.1.5). Genes: folD (GPL20_33650, A0A844TMA5)
  (6R)-5,10-methenyltetrahydrofolate + H2O = (6R)-10-formyltetrahydrofolate + H(+) [RHEA:23700]
  (6R)-5,10-methylene-5,6,7,8-tetrahydrofolate + NADP(+) = (6R)-5,10-methenyltetrahydrofolate + NADPH [RHEA:22812]

Pathway: tetrahydrofolate interconversion (one-carbon metabolism) in Bradyrhizobium cajani.
